Peptidoglycan recycling in Sphingobium quisquiliarum P25

Class: Cell wall biogenesis. Proteins placed by automatic annotation (unreviewed entries).

Member: anhydro-N-acetylmuramic acid kinase (EC 2.7.1.170). Genes: anmK (L288_16635, T0HSQ5)
  1,6-anhydro-N-acetyl-beta-muramate + ATP + H2O = N-acetyl-D-muramate 6-phosphate + ADP + H(+) [RHEA:24952]
